Adenosylcobalamin biosynthesis in Micromonospora endophytica

Class: Cofactor biosynthesis. Proteins placed by automatic annotation (unreviewed entries).

Sub-pathway: adenosylcobalamin from cob(II)yrinate a,c-diamide
Step 2 of 7: corrinoid adenosyltransferase (EC 2.5.1.17). Genes: C1I93_15430 (A0A2W2D480)
  2 cob(II)alamin + reduced [electron-transfer flavoprotein] + 2 ATP = 2 adenosylcob(III)alamin + 2 triphosphate + oxidized [electron-transfer flavoprotein] + 3 H(+) [RHEA:28671]
  2 cob(II)yrinate a,c diamide + reduced [electron-transfer flavoprotein] + 2 ATP = 2 adenosylcob(III)yrinate a,c-diamide + 2 triphosphate + oxidized [electron-transfer flavoprotein] + 3 H(+) [RHEA:11528]
Step 5 of 7: adenosylcobinamide-phosphate guanylyltransferase (EC 2.7.7.62); adenosylcobinamide kinase (EC 2.7.1.156). Genes: C1I93_16195 (A0A2W2C5G7)
  adenosylcob(III)inamide phosphate + GTP + H(+) = adenosylcob(III)inamide-GDP + diphosphate [RHEA:22712]
  adenosylcob(III)inamide + ATP = adenosylcob(III)inamide phosphate + ADP + H(+) [RHEA:15769]
  adenosylcob(III)inamide + GTP = adenosylcob(III)inamide phosphate + GDP + H(+) [RHEA:15765]
Step 7 of 7: adenosylcobinamide-GDP ribazoletransferase (EC 2.7.8.26). Genes: cobS (C1I93_16190, A0A2W2CNM7)
  alpha-ribazole + adenosylcob(III)inamide-GDP = adenosylcob(III)alamin + GMP + H(+) [RHEA:16049]
  alpha-ribazole 5'-phosphate + adenosylcob(III)inamide-GDP = adenosylcob(III)alamin 5'-phosphate + GMP + H(+) [RHEA:23560]

Not placed at a step:
Other members. Genes: C1I93_30055 (A0A2W2BBB1), C1I93_30060 (A0A2W2CTB4)
